RHO GTPases activate PKNs

Organism: Drosophila melanogaster
Source: Reactome R-DME-5625740

Inferred computationally, by protein orthology, from the curated human pathway; names of forms and residue numbers follow that pathway's proteins.

Parent pathway: RHO GTPase Effectors
Child pathways:
- Activated PKN1 stimulates transcription of AR (androgen receptor) regulated genes KLK2 and KLK3

References, PMID: 9030526, 21351730, 14514689, 10924361, 19723632, 10753910, 21749319, 18429822, 18006505, 10619026, 12783890, 10467162, 24128008, 9175763, 9988689, 11134534, 7673228

Steps in order:

Step 1: RHOA, RHOB, RHOC and RAC1 bind PKN1, PKN2 or PKN3
Equation: RHOA,RHOB,RHOC,RAC1:GTP [plasma membrane] + PKN1-3 [cytosol] -> RHOA,RHOB,RHOC,RAC1:GTP:PKN1-3 [plasma membrane]
Where:
  RHOA,RHOB,RHOC,RAC1:GTP = complex of GTP, RHOA,RHOB,RHOC,RAC1
  RHOA,RHOB,RHOC,RAC1 = any of RHOA (Rho1), RAC1
  PKN1-3 = any of PKN1, PKN2, PKN3
  RHOA,RHOB,RHOC,RAC1:GTP:PKN1-3 = complex of RHOA,RHOB,RHOC,RAC1:GTP, PKN1-3
References, PMID: 18006505, 10619026, 24128008, 21351730, 14514689, 9988689
Next: step 2

Step 2: RHOA,RHOB,RHOC,RAC1:GTP:PKN1,2,3 binds PDPK1:PIP3
Equation: PDPK1:PIP3 + RHOA,RHOB,RHOC,RAC1:GTP:PKN1-3 -> RHOA,RHOB,RHOC,RAC1:GTP:PKN1-3:PDPK1:PIP3
Location: plasma membrane
Where:
  PDPK1:PIP3 = complex of PIP3, PDPK1 (Pdk1)
  PIP3 = 1-phosphatidyl-1D-myo-inositol 3,4,5-trisphosphate(7-)
  RHOA,RHOB,RHOC,RAC1:GTP:PKN1-3:PDPK1:PIP3 = complex of PDPK1:PIP3, RHOA,RHOB,RHOC,RAC1:GTP:PKN1-3
References, PMID: 12783890, 10753910
Follows, from another pathway: Activation of RAC1 by the PXN:CRK complex (in PTK6 Regulates RHO GTPases, RAS GTPase and MAP kinases)
Next: step 3

Step 3: PDPK1 phosphorylates PKN1,2,3
Equation: ATP [cytosol] + RHOA,RHOB,RHOC,RAC1:GTP:PKN1-3:PDPK1:PIP3 [plasma membrane] -> PDPK1:PIP3 [plasma membrane] + RHOA,RHOB,RHOC,RAC1:GTP [plasma membrane] + p-T774-PKN1,p-T816-PKN2,p-T718-PKN3 [cytosol] + ADP [cytosol]
Catalysed by: RHOA,RHOB,RHOC,RAC1:GTP:PKN1-3:PDPK1:PIP3 [plasma membrane], protein serine/threonine kinase activity (active unit: PDPK1:PIP3) (EC 2.7.11.-)
Where:
  p-T774-PKN1,p-T816-PKN2,p-T718-PKN3 = any of p-T774-PKN1 (Pkn), p-T816-PKN2 (Pkn), p-T718-PKN3 (Pkn)
  p-T774-PKN1 (Pkn): with O-phospho-L-threonine at 774
  p-T816-PKN2 (Pkn): with O-phospho-L-threonine at 816
  p-T718-PKN3 (Pkn): with O-phospho-L-threonine at 718
References, PMID: 12783890, 19723632, 10753910
Next: step 7, step 4
Leads on, in another pathway, to: Phosphorylated PKN1 binds androgen receptor (AR) (in Activated PKN1 stimulates transcription of AR (androgen receptor) regulated genes KLK2 and KLK3)

Step 4: p-T774-PKN1 binds CDC25C
Equation: Homologues of CDC25C + p-T774-PKN1 (Pkn) -> p-T774-PKN1:CDC25C
Location: cytosol
Where:
  Homologues of CDC25C = any of stg(1-473), twe(1-473)
  p-T774-PKN1:CDC25C = complex of Homologues of CDC25C, p-T774-PKN1 (Pkn)
References, PMID: 15791647
Next: step 5

Step 5: p-T774-PKN1 phosphorylates CDC25C
Equation: ATP + p-T774-PKN1:CDC25C -> Homologues of p-S216-CDC25C + ADP + p-T774-PKN1 (Pkn)
Location: cytosol
Catalysed by: p-T774-PKN1:CDC25C, protein serine/threonine kinase activity (active unit: p-T774-PKN1 (Pkn)) (EC 2.7.11.-)
Where:
  Homologues of p-S216-CDC25C = any of phospho-stg(1-473) {O-phospho-L-serine at 216}, phospho-twe(1-473) {O-phospho-L-serine at 216}
References, PMID: 15791647, 11134534, 21749319
Next: step 6
Leads on, in another pathway, to: p-S216-CDC25C translocates to the cytosol (in Chk1/Chk2(Cds1) mediated inactivation of Cyclin B:Cdk1 complex)

Step 6: Association of p-S216-CDC25C with 14-3-3 proteins
Equation: 14-3-3 dimer + Homologues of p-S216-CDC25C -> p-S216-CDC25C:14-3-3 protein complex
Location: cytosol
Where:
  14-3-3 dimer = any of YWHAH dimer, YWHAG dimer, SFN dimer, YWHAQ dimer, YWHAB dimer, YWHAE dimer
  YWHAH dimer = complex of 2 14-3-3zeta(2-246)
  YWHAG dimer = complex of 2 14-3-3zeta(1-247)
  SFN dimer = complex of 2 14-3-3zeta(1-248)
  YWHAQ dimer = complex of 2 14-3-3zeta(1-245)
  YWHAB dimer = complex of 2 14-3-3zeta(1-246)
  YWHAE dimer = complex of 2 14-3-3epsilon
  p-S216-CDC25C:14-3-3 protein complex = complex of 14-3-3 dimer, Homologues of p-S216-CDC25C
References, PMID: 9278512, 9889122, 10330186, 11313932
Follows, from another pathway: p-S216-CDC25C translocates to the cytosol (in Chk1/Chk2(Cds1) mediated inactivation of Cyclin B:Cdk1 complex)

Step 7: p-T774-PKN1 phosphorylates PPP1R14A
Equation: ATP + Dmel\CG17124 -> phospho-Dmel\CG17124 + ADP
Location: cytosol
Catalysed by: p-T774-PKN1 (Pkn), protein serine/threonine kinase activity (EC 2.7.11.-)
Where:
  phospho-Dmel\CG17124: with O-phospho-L-threonine at 38
References, PMID: 10924361, 17301291, 15003508
Next: step 8

Step 8: p-T38-PPP1R14A binds MLCP
Equation: phospho-Dmel\CG17124 + Myosin phosphatase -> MLCP:p-T38-PPP1R14A
Location: cytosol
Where:
  Myosin phosphatase = complex of PPP1CB (flw), Mbs(1-982), Mbs(1-1030)
  MLCP:p-T38-PPP1R14A = complex of phospho-Dmel\CG17124, Myosin phosphatase
References, PMID: 15184667

Participating genes (sub-pathways included) (24): 14-3-3epsilon, 14-3-3zeta, CG17124, ERR, His2Av, His2B, His3, His3.3A, His3.3B, His4, Kdm4B, Mbs, Pdk1, Pkn, Rac1, Rho1, Su(var)3-3, eg, flw, kni, knrl, stg, tai, twe